One subsystem of EMBL GEMs Streptomyces pathocidini NRRL B 24287, a genome-scale metabolic model of Streptomyces pathocidini NRRL B 24287: 10 reactions and 12 genes.
The model file names no subsystems; reactions are grouped by the subsystem or pathway that their identifiers have in BiGG, VMH, KEGG or MetaCyc, so a group may be only a fragment of its pathway.

- NADP+ + D-Serine <-> 2-Aminomalonate semialdehyde + H+ + NADPH in the cytosol. D-serine dehydrogenase, encoded by WP_079101445.1.
- NADP+ + L-Serine <-> 2-Aminomalonate semialdehyde + H+ + NADPH in the cytosol. L-serine dehydrogenase (EC 1.1.1.276), encoded by WP_079101445.1.
- ATP + (R)-Glycerate -> D-Glycerate 2-phosphate + ADP + H+ in the cytosol. Glycerate kinase (EC 2.7.1.31), encoded by WP_079101375.1.
- 3-Phospho-D-glycerate + NAD+ -> 3-Phosphohydroxypyruvate + H+ + NADH in the cytosol. Phosphoglycerate dehydrogenase (EC 1.1.1.95), encoded by WP_055472563.1 or WP_055473440.1.
- 3-Phosphohydroxypyruvate + L-Glutamate -> 2-Oxoglutarate + O-Phospho-L-serine in the cytosol. Phosphoserine transaminase (EC 2.6.1.52), encoded by WP_055474169.1.
- H2O + O-Phospho-L-serine -> Phosphate + L-Serine in the cytosol. Phosphoserine phosphatase (L-serine) (EC 3.1.3.3), encoded by WP_055473180.1 or WP_079101197.1.
- L-Serine + 5,6,7,8-Tetrahydrofolate <-> Glycine + H2O + 5,10-Methylenetetrahydrofolate in the cytosol. Glycine hydroxymethyltransferase, reversible (EC 2.1.2.1), encoded by WP_055471371.1 or WP_055473483.1.
- Acetyl-CoA + Glycine <-> L-2-Amino-3-oxobutanoate + CoA in the cytosol. Glycine C-acetyltransferase (EC 2.3.1.37), encoded by WP_055473154.1.
- L-Serine -> Ammonium + Pyruvate in the cytosol. L-serine deaminase (EC 4.3.1.19), encoded by WP_079101136.1.
- NAD+ + L-Threonine -> L-2-Amino-3-oxobutanoate + H+ + NADH in the cytosol. L-threonine dehydrogenase (EC 1.1.1.103), encoded by WP_055473155.1.

Genes: WP_079101445.1, WP_055471371.1, WP_055473483.1, WP_055473154.1, WP_079101375.1, WP_055472563.1, WP_055473440.1, WP_055474169.1, WP_055473180.1, WP_079101197.1, WP_079101136.1, WP_055473155.1

Subsystem: Glycine and Serine Metabolism